# Cell cycle - yeast - Aspergillus luchuensis
KEGG pathway aluc04111
Organism: Aspergillus luchuensis (Eukaryotes > Fungi > Ascomycetes > Eurotiomycetes)
Derived from the reference map by orthology, which does not show that the pathway is active here.
Class: Cellular Processes > Cell growth and death

[Interactions and regulation (reference wiring, genes placed by orthology)]
- MPS1 activates MAD1 by phosphorylation.
- MAD1 dissociates from the complex of MAD2 + CDC20.
- The complex of MAD2 + CDC20 activates the complex of MAD2 + CDC20 + AKAW2_80051A [BUB3].
- The complex of MAD2 + CDC20 + AKAW2_80051A [BUB3] inhibits the complex of APC1 group (APC1, CDC27, APC5, CDC16, CDC23, DOC1, APC11_2, AKAW2_80468A [APC2], AKAW2_10236A [APC4]) + CDC20.
- The complex of APC1 group + CDC20 inhibits CDH1 by ubiquitination.
- RAD1 binds RAD17.
- The complex of RBX1/AKAW2_70813S [SKP1]/AKAW2_30492S [CUL1] + CDC4_3/AKAW2_21269A [CDC4] inhibits CDC6 by ubiquitination.
- CDC6 binds ORC1 group (ORC1, ORC2, AKAW2_70705S [ORC3], AKAW2_21354A [ORC4], AKAW2_20674A [ORC5], AKAW2_80082A [ORC6]).
- ORC1 group binds MCM5 group (MCM5, MCM7, MCM2, MCM3, MCM6, AKAW2_60864A [MCM4]).
- The complex of AKAW2_80169A [BUB1] + AKAW2_80051A [BUB3] activates CDC20 by phosphorylation.
- AKAW2_80051A [BUB3] activates the complex of MAD2 + CDC20 + AKAW2_80051A [BUB3].
- CDC28 acts indirectly on the complex of PHO85_4/PHO85_1 + AKAW2_20501A [PCL1].
- CDC28 activates CDC6 by phosphorylation.
- CDC25 activates CDC28 by dephosphorylation.
- CKS1 binds CDC28.
- AKAW2_11864A [ESP1] inhibits the complex of SMC3 + MCD1 + AKAW2_60137A [STAG1_2].
- AKAW2_20626S [BUB2] inhibits SPG1.
- PHO81 inhibits PHO85_4/PHO85_1.
- PHO81 is linked to Orthophosphate (relation type not given).
- AKAW2_10281A [CDC45] binds MCM5 group.
- The complex of AKAW2_80620A [DBF4] + AKAW2_80952A [CDC7] activates MCM5 group by phosphorylation.
- The complex of RBX1/AKAW2_70813S [SKP1]/AKAW2_30492S [CUL1] + AKAW2_21215S [MET30] inhibits AKAW2_60727S [SWE1] by ubiquitination.
- AKAW2_60727S [SWE1] inhibits the complex of CDC28 + CLB2 by phosphorylation.
- The complex of CDC28 + CLB2 inhibits ACE2 by phosphorylation.
- ACE2 induces expression of PHO85_4/PHO85_1.
- SKB1 inhibits AKAW2_60727S [SWE1] by phosphorylation.
- The complex of APC1 group + CDH1 inhibits CLB2 by ubiquitination.
- MOB1 activates CDC14 by phosphorylation.
- CDC14 activates CDH1 and ACE2 by dephosphorylation.

[Genes]
- CDC28 (AKAW2_80275A): cyclin-dependent kinase catalytic subunit [K04563; EC 2.7.11.22]
- CDC6 (AKAW2_20122S): AAA ATPase [K02213]
- ORC1 (AKAW2_30729S): origin recognition complex, subunit 1 [K02603]
- ORC2 (AKAW2_50808A): origin recognition complex subunit 2 [K02604]
- AKAW2_70705S: uncharacterized protein [K02605]
- AKAW2_21354A: uncharacterized protein [K02606]
- AKAW2_20674A: uncharacterized protein [K02607]
- AKAW2_80082A: uncharacterized protein [K02608]
- MCM2 (AKAW2_40471S): MCM DNA helicase complex subunit [K02540; EC 5.6.2.3]
- MCM3 (AKAW2_20443A): MCM DNA helicase complex subunit [K02541; EC 5.6.2.3]
- AKAW2_60864A: uncharacterized protein [K02212; EC 5.6.2.3]
- MCM5 (AKAW2_10872A): minichromosome maintenance protein 5 [K02209; EC 5.6.2.3]
- MCM6 (AKAW2_41049S): MCM DNA helicase complex subunit mcm6 [K02542; EC 5.6.2.3]
- MCM7 (AKAW2_70417S): DNA replication licensing factor MCM7 [K02210; EC 5.6.2.3]
- AKAW2_80952A: uncharacterized protein [K02214; EC 2.7.11.1]
- AKAW2_80620A: uncharacterized protein [K02309]
- AKAW2_10281A: uncharacterized protein [K06628]
- MCM1 (AKAW2_61211S): transcription factor of the MADS box [K12412]
- PMK1 (AKAW2_51858S): MAP kinase Pmk1 [K04371; EC 2.7.11.24]
- APC1 (AKAW2_80916S): anaphase-promoting complex subunit 1 [K03348]
- AKAW2_80468A: uncharacterized protein [K03349]
- CDC27 (AKAW2_60807A): anaphase-promoting complex subunit cdc27 [K03350]
- AKAW2_10236A: uncharacterized protein [K03351]
- APC5 (AKAW2_80880S): anaphase promoting complex subunit 5 [K03352]
- CDC16 (AKAW2_10865S): anaphase promoting complex subunit cdc16 [K03353]
- CDC23 (AKAW2_10881S): anaphase-promoting complex subunit 23 [K03355]
- DOC1 (AKAW2_10230A): anaphase promoting complex subunit doc1 [K03357]
- APC11_2 (AKAW2_81109A): ubiquitin-protein ligase anaphase promoting complex [K03358]
- CDC20 (AKAW2_10344A): ubiquitin-protein transferase activating protein [K03363]
- AKAW2_70813S: uncharacterized protein [K03094]
- AKAW2_30492S: uncharacterized protein [K03347]
- RBX1 (AKAW2_70780S): RING-box protein 1 [K03868; EC 2.3.2.32]
- GRR1 (AKAW2_31217S): SCF ubiquitin ligase complex subunit [K03360]
- CDC4_3 (AKAW2_51839S): SCF ubiquitin ligase complex subunit cdc4 [K03361]
- AKAW2_21269A: uncharacterized protein [K03361]
- AKAW2_20501A: uncharacterized protein [K06656]
- PHO85_4 (AKAW2_80288A): negative regulator of the PHO system [K06655; EC 2.7.11.22]
- PHO85_1 (AKAW2_20652S): negative regulator of the PHO system [K06655; EC 2.7.11.22]
- PHO81 (AKAW2_51074A): phosphate system positive regulatory protein pho81 [K06653]
- MPS1 (AKAW2_10974A): dual-specificity kinase, spindle pole body (SPB) duplication and spindle checkpoint function [K08866; EC 2.7.12.1]
- MAD1 (AKAW2_30415A): coiled-coil domain-containing protein mad1 [K06679]
- MAD2 (AKAW2_40505A): mitotic spindle checkpoint component Mad2 [K02537]
- AKAW2_80169A: uncharacterized protein [K02178; EC 2.7.11.1]
- AKAW2_80051A: uncharacterized protein [K02180]
- DAM1 (AKAW2_51869A): DASH complex subunit dam1 [K02307]
- CHK1 (AKAW2_51828S): Chk1 protein kinase [K02216; EC 2.7.11.1]
- AKAW2_11864A: uncharacterized protein [K02365; EC 3.4.22.49]
- CDC55 (AKAW2_70559A): protein phosphatase 2A regulatory subunit cdc55 [K04354]
- AKAW2_80045S: uncharacterized protein [K04382; EC 3.1.3.16]
- PPH21 (AKAW2_81230A): protein phosphatase type 2A [K04382; EC 3.1.3.16]
- AKAW2_31259S: uncharacterized protein [K03456]
- AKAW2_20626S: uncharacterized protein [K02179]
- SPG1 (AKAW2_80120S): septum-promoting GTP-binding protein 1 [K06682]
- MOB1 (AKAW2_21238A): mitotic exit network component [K06685]
- CDC14 (AKAW2_10683A): cell division control protein 14 [K06639; EC 3.1.3.16, 3.1.3.48]
- ACE2 (AKAW2_10576A): metallothionein expression activator [K09202]
- CDH1 (AKAW2_10998A): substrate-specific activator of APC-dependent proteolysis [K03364]
- CLB2 (AKAW2_20817A): G2/mitotic-specific cyclin [K23469]
- CDC25 (AKAW2_80162A): cell division cycle-related protein [K02555; EC 3.1.3.48]
- CKS1 (AKAW2_70741S): cyclin-dependent kinases regulatory subunit (cell division control protein cks1) [K02219]
- AKAW2_60727S: uncharacterized protein [K03114; EC 2.7.11.1]
- AKAW2_21215S: uncharacterized protein [K10259]
- AKAW2_50864A: uncharacterized protein [K18669; EC 2.7.12.1]
- SKB1 (AKAW2_31272A): methyltransferase protein [K02516; EC 2.1.1.320]
- RAD1 (AKAW2_20877S): ssDNA endodeoxyribonuclease [K02830; EC 3.1.11.2]
- RAD17 (AKAW2_51049S): cell cycle checkpoint protein Rad17 [K06662]
- AKAW2_11672A: uncharacterized protein [K11272]
- AKAW2_70821A: uncharacterized protein [K09173]
- TUP1 (AKAW2_60671S): general transcription repressor [K06666]
- SMC3 (AKAW2_21209A): structural maintenance of chromosomes protein 3 [K06669]
- MCD1 (AKAW2_11213S): sister chromatid cohesion protein 1 [K06670]
- AKAW2_60137A: uncharacterized protein [K06671]
- SCC2 (AKAW2_80793A): sister chromatid cohesion protein 2 [K06672]
- SMC2 (AKAW2_21361S): structural maintenance of chromosomes protein 2 [K06674]
- AKAW2_11574S: uncharacterized protein [K06675]
- AKAW2_20170A: uncharacterized protein [K06676]
- AKAW2_80953S: uncharacterized protein [K06677]
- AKAW2_10908S: uncharacterized protein [K06678]
